Transport, Inner Membrane in Desulfotomaculum geothermicum DSM 3669
Subsystem of EMBL GEMs Desulfotomaculum geothermicum DSM 3669, a genome-scale metabolic model of Desulfotomaculum geothermicum DSM 3669. It holds 68 reactions and 32 genes.
The model file names no subsystems; reactions are grouped by the subsystem or pathway that their identifiers have in BiGG, VMH, KEGG or MetaCyc, so a group may be only a fragment of its pathway.

- 1,2-Diacyl-sn-glycerol (didodecanoyl, n-C12:0) [periplasm] → 1,2-Diacyl-sn-glycerol (didodecanoyl, n-C12:0) [cytosol]. 1,2 diacylglycerol transport via flipping (periplasm to cytoplasm, n-C12:0), no gene assigned.
- 1,2-Diacyl-sn-glycerol (ditetradecanoyl, n-C14:0) [periplasm] → 1,2-Diacyl-sn-glycerol (ditetradecanoyl, n-C14:0) [cytosol]. 1,2 diacylglycerol transport via flipping (periplasm to cytoplasm, n-C14:0), no gene assigned.
- 1,2-Diacyl-sn-glycerol (ditetradec-7-enoyl, n-C14:1) [periplasm] → 1,2-Diacyl-sn-glycerol (ditetradec-7-enoyl, n-C14:1) [cytosol]. 1,2 diacylglycerol transport via flipping (periplasm to cytoplasm, n-C14:1), no gene assigned.
- 1,2-Diacyl-sn-glycerol (dihexadecanoyl, n-C16:0) [periplasm] → 1,2-Diacyl-sn-glycerol (dihexadecanoyl, n-C16:0) [cytosol]. 1,2 diacylglycerol transport via flipping (periplasm to cytoplasm, n-C16:0), no gene assigned.
- 1,2-Diacyl-sn-glycerol (dihexadec-9-enoyl, n-C16:1) [periplasm] → 1,2-Diacyl-sn-glycerol (dihexadec-9-enoyl, n-C16:1) [cytosol]. 1,2 diacylglycerol transport via flipping (periplasm to cytoplasm, n-C16:1), no gene assigned.
- 1,2-Diacyl-sn-glycerol (dioctadecanoyl, n-C18:0) [periplasm] → 1,2-Diacyl-sn-glycerol (dioctadecanoyl, n-C18:0) [cytosol]. 1,2 diacylglycerol transport via flipping (periplasm to cytoplasm, n-C18:0), no gene assigned.
- 1,2-Diacyl-sn-glycerol (dioctadec-11-enoyl, n-C18:1) [periplasm] → 1,2-Diacyl-sn-glycerol (dioctadec-11-enoyl, n-C18:1) [cytosol]. 1,2 diacylglycerol transport via flipping (periplasm to cytoplasm, n-C18:1), no gene assigned.
- 2-tetradec-7-enoyl-sn-glycerol 3-phosphate [periplasm] → 2-tetradec-7-enoyl-sn-glycerol 3-phosphate [cytosol]. 2-Acyl-sn-glycero-3-phosphatidate (n-C14:1) transporter via facilitated diffusion (periplasm), no gene assigned.
- 2-Acyl-sn-glycero-3-phosphoglycerol (n-C12:0) [periplasm] → 2-Acyl-sn-glycero-3-phosphoglycerol (n-C12:0) [cytosol]. 2-Acyl-sn-glycero-3-phosphoglycerol (n-C12:0) transporter via facilitated diffusion (periplasm), no gene assigned.
- 2-Acyl-sn-glycero-3-phosphoglycerol (n-C14:0) [periplasm] → 2-Acyl-sn-glycero-3-phosphoglycerol (n-C14:0) [cytosol]. 2-Acyl-sn-glycero-3-phosphoglycerol (n-C14:0) transporter via facilitated diffusion (periplasm), no gene assigned.
- 2-Acyl-sn-glycero-3-phosphoglycerol (n-C16:0) [periplasm] → 2-Acyl-sn-glycero-3-phosphoglycerol (n-C16:0) [cytosol]. 2-Acyl-sn-glycero-3-phosphoglycerol (n-C16:0) transporter via facilitated diffusion (periplasm), no gene assigned.
- 2-Acyl-sn-glycero-3-phosphoglycerol (n-C18:0) [periplasm] → 2-Acyl-sn-glycero-3-phosphoglycerol (n-C18:0) [cytosol]. 2-Acyl-sn-glycero-3-phosphoglycerol (n-C18:0) transporter via facilitated diffusion (periplasm), no gene assigned.
- 2-Acyl-sn-glycero-3-phosphoglycerol (n-C18:1) [periplasm] → 2-Acyl-sn-glycero-3-phosphoglycerol (n-C18:1) [cytosol]. 2-Acyl-sn-glycero-3-phosphoglycerol (n-C18:1) transporter via facilitated diffusion (periplasm), no gene assigned.
- H+ [periplasm] + 3-Methylbutanoic acid [periplasm] → H+ [cytosol] + 3-Methylbutanoic acid [cytosol]. H+/Isovalerate symport (periplasm), no gene assigned.
- H+ [periplasm] + 4-Hydroxyphenylacetate [periplasm] → H+ [cytosol] + 4-Hydroxyphenylacetate [cytosol]. 4 hydroxyphenylacetate transport in via proton symport periplasm, encoded by WP_092482741.1 or WP_092487679.1.
- 4-Aminobutanoate [periplasm] + H+ [periplasm] → 4-Aminobutanoate [cytosol] + H+ [cytosol]. 4-aminobutyrate transport in via proton symport (periplasm), encoded by WP_092485745.1.
- Adenine [periplasm] + H+ [periplasm] ⇌ Adenine [cytosol] + H+ [cytosol]. Adenine transport via proton symport (reversible) (periplasm), encoded by WP_092484442.1.
- ATP [cytosol] + H2O [cytosol] + D-Alanyl-D-alanine [periplasm] → ADP [cytosol] + D-Alanyl-D-alanine [cytosol] + H+ [cytosol] + Phosphate [cytosol]. D-alanyl-D-alanine (DalaDala) transport via ABC system (periplasm), encoded by (WP_092481461.1 and WP_092481462.1 and WP_092481463.1 and WP_092481464.1 and WP_092483979.1) or (WP_092483970.1 and WP_092483973.1 and WP_092483976.1 and WP_092483979.1 and WP_092484167.1).
- ATP [cytosol] + H2O [cytosol] + L-Arginine [periplasm] → ADP [cytosol] + L-Arginine [cytosol] + H+ [cytosol] + Phosphate [cytosol]. L-arginine transport via ABC system (periplasm) (EC 3.6.3.21), encoded by WP_092481662.1 and WP_092487759.1.
- Arsenite [cytosol] + Sodium [periplasm] → Sodium [cytosol] + Arsenite [periplasm]. Arsenite transporter via sodium antiport (periplasm), encoded by WP_092485109.1.
- Arsenite [cytosol] + ATP [cytosol] + H2O [cytosol] → ADP [cytosol] + H+ [cytosol] + Phosphate [cytosol] + Arsenite [periplasm]. Arsenite efflux via ATP hydrolysis (periplasm) (EC 3.6.3.16), encoded by WP_092482186.1.
- Catechol [periplasm] ⇌ Catechol [cytosol]. Catechol transport via diffusion   periplasm, no gene assigned.
- ATP [cytosol] + H2O [cytosol] + Cys-Gly [periplasm] → ADP [cytosol] + Cys-Gly [cytosol] + H+ [cytosol] + Phosphate [cytosol]. L-Cysteinylglycine (Cys-Gly) transport via ABC system (periplasm), encoded by WP_092481461.1 and WP_092481462.1 and WP_092481463.1 and WP_092481464.1 and WP_092483979.1.
- CO2 [periplasm] ⇌ CO2 [cytosol]. CO2 transporter via diffusion (periplasm), spontaneous (no gene).
- L-Cysteine [cytosol] → L-Cysteine [periplasm]. L-cysteine export via facilitated transport, encoded by WP_092487762.1.
- D-Alanine [periplasm] + H+ [periplasm] → D-Alanine [cytosol] + H+ [cytosol]. D-alanine transport in via proton symport (periplasm), no gene assigned.
- Ethanol [periplasm] ⇌ Ethanol [cytosol]. Ethanol reversible transport via diffusion (periplasm), spontaneous (no gene).
- GTP [cytosol] + H2O [cytosol] + Fe2+ [periplasm] → Fe2+ [cytosol] + GDP [cytosol] + H+ [cytosol] + Phosphate [cytosol]. Iron (II) transport via ABC system (GTP) (periplasm), encoded by WP_092483807.1.
- GTP [cytosol] + H2O [cytosol] + Fe3+ [periplasm] → Fe3+ [cytosol] + GDP [cytosol] + H+ [cytosol] + Phosphate [cytosol]. Iron (III) transport via ABC system (GTP) (periplasm), encoded by WP_092483807.1.
- Glycerol [cytosol] ⇌ Glycerol [periplasm]. Glycerol transport via channel (periplasm), spontaneous (no gene).
- H2O [periplasm] ⇌ H2O [cytosol]. H2O transport via diffusion (periplasm), spontaneous (no gene).
- H2 [periplasm] ⇌ H2 [cytosol]. Hydrogen transport diffusion (periplasm), spontaneous (no gene).
- ATP [cytosol] + H2O [cytosol] + L-Histidine [periplasm] → ADP [cytosol] + H+ [cytosol] + L-Histidine [cytosol] + Phosphate [cytosol]. L-histidine transport via ABC system (periplasm) (EC 3.6.3.21), encoded by WP_092481662.1 and WP_092487759.1.
- Methanol [periplasm] ⇌ Methanol [cytosol]. Methanol reversible transport via diffusion (periplasm), spontaneous (no gene).
- Formate [cytosol] + Oxalate [periplasm] ⇌ Oxalate [cytosol] + Formate [periplasm]. Oxalate:Formate antiporter (periplasm), encoded by WP_092481509.1.
- ATP [cytosol] + H2O [cytosol] + 1,2-ditetradec-7-enoyl-sn-glycerol 3-phosphate [cytosol] → ADP [cytosol] + H+ [cytosol] + Phosphate [cytosol] + 1,2-ditetradec-7-enoyl-sn-glycerol 3-phosphate [periplasm]. Phosphatidate transport via ABC system (n-C14:1, periplasm), encoded by WP_092482026.1.
- ATP [cytosol] + H2O [cytosol] + 1,2-dihexadec-9-enoyl-sn-glycerol 3-phosphate [cytosol] → ADP [cytosol] + H+ [cytosol] + Phosphate [cytosol] + 1,2-dihexadec-9-enoyl-sn-glycerol 3-phosphate [periplasm]. Phosphatidate transport via ABC system (n-C16:1, periplasm), encoded by WP_092482026.1.
- ATP [cytosol] + H2O [cytosol] + Phosphatidylethanolamine (didodecanoyl, n-C12:0) [cytosol] → ADP [cytosol] + H+ [cytosol] + Phosphate [cytosol] + Phosphatidylethanolamine (didodecanoyl, n-C12:0) [periplasm]. Phosphatidylethanolamine transport via ABC system (n-C12:0, periplasm), encoded by WP_092482026.1.
- ATP [cytosol] + H2O [cytosol] + Phosphatidylethanolamine (ditetradecanoyl, n-C14:0) [cytosol] → ADP [cytosol] + H+ [cytosol] + Phosphate [cytosol] + Phosphatidylethanolamine (ditetradecanoyl, n-C14:0) [periplasm]. Phosphatidylethanolamine transport via ABC system (n-C14:0, periplasm), encoded by WP_092482026.1.
- ATP [cytosol] + H2O [cytosol] + Phosphatidylethanolamine (ditetradec-7-enoyl, n-C14:1) [cytosol] → ADP [cytosol] + H+ [cytosol] + Phosphate [cytosol] + Phosphatidylethanolamine (ditetradec-7-enoyl, n-C14:1) [periplasm]. Phosphatidylethanolamine transport via ABC system (n-C14:1, periplasm), encoded by WP_092482026.1.
- ATP [cytosol] + H2O [cytosol] + Phosphatidylethanolamine (dihexadecanoyl, n-C16:0) [cytosol] → ADP [cytosol] + H+ [cytosol] + Phosphate [cytosol] + Phosphatidylethanolamine (dihexadecanoyl, n-C16:0) [periplasm]. Phosphatidylethanolamine transport via ABC system (n-C16:0, periplasm), encoded by WP_092482026.1.
- ATP [cytosol] + H2O [cytosol] + Phosphatidylethanolamine (dihexadec-9enoyl, n-C16:1) [cytosol] → ADP [cytosol] + H+ [cytosol] + Phosphate [cytosol] + Phosphatidylethanolamine (dihexadec-9enoyl, n-C16:1) [periplasm]. Phosphatidylethanolamine transport via ABC system (n-C16:1, periplasm), encoded by WP_092482026.1.
- ATP [cytosol] + H2O [cytosol] + Phosphatidylethanolamine (dioctadecanoyl, n-C18:0) [cytosol] → ADP [cytosol] + H+ [cytosol] + Phosphate [cytosol] + Phosphatidylethanolamine (dioctadecanoyl, n-C18:0) [periplasm]. Phosphatidylethanolamine transport via ABC system (n-C18:0, periplasm), encoded by WP_092482026.1.
- ATP [cytosol] + H2O [cytosol] + Phosphatidylethanolamine (dioctadec-11-enoyl, n-C18:1) [cytosol] → ADP [cytosol] + H+ [cytosol] + Phosphate [cytosol] + Phosphatidylethanolamine (dioctadec-11-enoyl, n-C18:1) [periplasm]. Phosphatidylethanolamine transport via ABC system (n-C18:1, periplasm), encoded by WP_092482026.1.
- ATP [cytosol] + H2O [cytosol] + Phosphatidylglycerol (didodecanoyl, n-C12:0) [cytosol] → ADP [cytosol] + H+ [cytosol] + Phosphate [cytosol] + Phosphatidylglycerol (didodecanoyl, n-C12:0) [periplasm]. Phosphatidylglycerol transport via ABC system (n-C12:0, periplasm), encoded by WP_092482026.1.
- ATP [cytosol] + H2O [cytosol] + Phosphatidylglycerol (ditetradecanoyl, n-C14:0) [cytosol] → ADP [cytosol] + H+ [cytosol] + Phosphate [cytosol] + Phosphatidylglycerol (ditetradecanoyl, n-C14:0) [periplasm]. Phosphatidylglycerol transport via ABC system (n-C14:0, periplasm), encoded by WP_092482026.1.
- ATP [cytosol] + H2O [cytosol] + Phosphatidylglycerol (dihexadecanoyl, n-C16:0) [cytosol] → ADP [cytosol] + H+ [cytosol] + Phosphate [cytosol] + Phosphatidylglycerol (dihexadecanoyl, n-C16:0) [periplasm]. Phosphatidylglycerol transport via ABC system (n-C16:0, periplasm), encoded by WP_092482026.1.
- ATP [cytosol] + H2O [cytosol] + Phosphatidylglycerol (dioctadecanoyl, n-C18:0) [cytosol] → ADP [cytosol] + H+ [cytosol] + Phosphate [cytosol] + Phosphatidylglycerol (dioctadecanoyl, n-C18:0) [periplasm]. Phosphatidylglycerol transport via ABC system (n-C18:0, periplasm), encoded by WP_092482026.1.
- ATP [cytosol] + H2O [cytosol] + Phosphatidylglycerol (dioctadec-11-enoyl, n-C18:1) [cytosol] → ADP [cytosol] + H+ [cytosol] + Phosphate [cytosol] + Phosphatidylglycerol (dioctadec-11-enoyl, n-C18:1) [periplasm]. Phosphatidylglycerol transport via ABC system (n-C18:1, periplasm), encoded by WP_092482026.1.
- ATP [cytosol] + H2O [cytosol] + Phosphatidylglycerophosphate (didodecanoyl, n-C12:0) [cytosol] → ADP [cytosol] + H+ [cytosol] + Phosphate [cytosol] + Phosphatidylglycerophosphate (didodecanoyl, n-C12:0) [periplasm]. Phosphatidylglycerophosphate transport via ABC system (n-C12:0, periplasm), encoded by WP_092482026.1.
- ATP [cytosol] + H2O [cytosol] + Phosphatidylglycerophosphate (ditetradecanoyl, n-C14:0) [cytosol] → ADP [cytosol] + H+ [cytosol] + Phosphate [cytosol] + Phosphatidylglycerophosphate (ditetradecanoyl, n-C14:0) [periplasm]. Phosphatidylglycerophosphate transport via ABC system (n-C14:0, periplasm), encoded by WP_092482026.1.
- ATP [cytosol] + H2O [cytosol] + Phosphatidylglycerophosphate (dihexadecanoyl, n-C16:0) [cytosol] → ADP [cytosol] + H+ [cytosol] + Phosphate [cytosol] + Phosphatidylglycerophosphate (dihexadecanoyl, n-C16:0) [periplasm]. Phosphatidylglycerophosphate transport via ABC system (n-C16:0, periplasm), encoded by WP_092482026.1.
- ATP [cytosol] + H2O [cytosol] + Phosphatidylglycerophosphate (dioctadecanoyl, n-C18:0) [cytosol] → ADP [cytosol] + H+ [cytosol] + Phosphate [cytosol] + Phosphatidylglycerophosphate (dioctadecanoyl, n-C18:0) [periplasm]. Phosphatidylglycerophosphate transport via ABC system (n-C18:0, periplasm), encoded by WP_092482026.1.
- ATP [cytosol] + H2O [cytosol] + Phosphatidylglycerophosphate (dioctadec-11-enoyl, n-C18:1) [cytosol] → ADP [cytosol] + H+ [cytosol] + Phosphate [cytosol] + Phosphatidylglycerophosphate (dioctadec-11-enoyl, n-C18:1) [periplasm]. Phosphatidylglycerophosphate transport via ABC system (n-C18:1, periplasm), encoded by WP_092482026.1.
- ATP [cytosol] + H2O [cytosol] + Protoheme [cytosol] → ADP [cytosol] + H+ [cytosol] + Phosphate [cytosol] + Protoheme [periplasm]. Protoheme transport via ABC system (periplasm) (EC 3.6.3.41), encoded by WP_092486817.1 and WP_092486823.1 and WP_092486826.1.
- 3 Sodium [periplasm] + Phosphate [periplasm] → 3 Sodium [cytosol] + Phosphate [cytosol]. Phosphate transport in via three Na+ symporter (periplasm), encoded by WP_092485845.1.
- H2O [cytosol] + Diphosphate [cytosol] → 2 Phosphate [cytosol] + H+ [periplasm]. Inorganic diphosphatase (one proton translocation) (periplasm) (EC 3.6.1.1), encoded by WP_092482721.1.
- Sodium [periplasm] + Propionate (n-C3:0) [periplasm] → Sodium [cytosol] + Propionate (n-C3:0) [cytosol]. Na+/Propionate symporter (periplasm), encoded by WP_092487507.1.
- H+ [periplasm] + Pyruvate [periplasm] ⇌ H+ [cytosol] + Pyruvate [cytosol]. Pyruvate reversible transport via proton symport (periplasm), no gene assigned.
- ATP [cytosol] + H2O [cytosol] + D-Ribose [periplasm] → ADP [cytosol] + H+ [cytosol] + Phosphate [cytosol] + D-Ribose [cytosol]. D-ribose transport via ABC system (periplasm) (EC 3.6.3.17), encoded by WP_092484692.1.
- H+ [periplasm] + L-Tyrosine [periplasm] ⇌ H+ [cytosol] + L-Tyrosine [cytosol]. L-tyrosine reversible transport via proton symport (periplasm), encoded by WP_092481498.1.
- H+ [periplasm] + Uracil [periplasm] → H+ [cytosol] + Uracil [cytosol]. Uracil transport in via proton symport (periplasm), encoded by WP_092484831.1.
- H+ [periplasm] + Arsenate [periplasm] ⇌ Arsenate [cytosol] + H+ [cytosol]. Arsenate reversible transport via symport (periplasm), no gene assigned.
- Arsenate [cytosol] + Sodium [periplasm] → Sodium [cytosol] + Arsenate [periplasm]. Arsenate transporter via sodium antiport (periplasm), encoded by WP_092485109.1.
- H+ [periplasm] + D Arabinose [periplasm] → H+ [cytosol] + D Arabinose [cytosol]. D-arabinose transport via proton symport (periplasm), no gene assigned.
- H+ [periplasm] + D Arabinose [cytosol] → H+ [cytosol] + D Arabinose [periplasm]. D-arabinose transport via proton antiport (periplasm), encoded by WP_092484459.1.
- ATP [cytosol] + H2O [cytosol] + L-Lysine [periplasm] → ADP [cytosol] + H+ [cytosol] + L-Lysine [cytosol] + Phosphate [cytosol]. L-lysine transport via ABC system (periplasm) (EC 3.6.3.21), encoded by WP_092481662.1 and WP_092487759.1.
- L-Lysine [cytosol] + H+ [periplasm] → H+ [cytosol] + L-Lysine [periplasm]. L-lysine transport out via proton antiport (cytoplasm to periplasm), encoded by WP_092481455.1.

Genes: WP_092482741.1, WP_092487679.1, WP_092485745.1, WP_092484442.1, WP_092481461.1, WP_092481462.1, WP_092481463.1, WP_092481464.1, WP_092483979.1, WP_092483970.1, WP_092483973.1, WP_092483976.1, WP_092484167.1, WP_092481662.1, WP_092487759.1, WP_092485109.1, WP_092482186.1, WP_092487762.1, WP_092484459.1, WP_092483807.1, WP_092481455.1, WP_092481509.1, WP_092482026.1, WP_092486817.1, WP_092486823.1, WP_092486826.1, WP_092485845.1, WP_092482721.1, WP_092487507.1, WP_092484692.1, WP_092481498.1, WP_092484831.1